A KEGG organism pathway
Organism: Parageobacillus caldoxylosilyticus (Prokaryotes > Bacteria > Bacilli > Parageobacillus)
Projected from a reference pathway through KEGG orthologs, so not all of it need apply to this organism.

[Reaction sequence 1]
1) D-Fructose 6-phosphate <=> D-Mannose 6-phosphate. D-Mannose 6-phosphate <=> D-Fructose 6-phosphate (R00772, EC 5.3.1.8). Catalysed by mannose-6-phosphate isomerase: yvyI (BV455_01826).
2) D-Mannose 6-phosphate <=> D-Mannose 1-phosphate (R01818, EC 5.4.2.8). Catalysed by phosphomannomutase / phosphoglucomutase: algC (BV455_01387).
3) D-Mannose 1-phosphate => GDP-mannose. GTP + D-Mannose 1-phosphate <=> Diphosphate + GDP-mannose (R00885, EC 2.7.7.13). Catalysed by mannose-1-phosphate guanylyltransferase: hddC (BV455_01390).

[Further reactions]
* D-Fructose => D-Fructose 6-phosphate. ATP + D-Fructose <=> ADP + D-Fructose 6-phosphate (R00760, EC 2.7.1.4). Catalysed by fructokinase: gmuE (BV455_02070).
* D-Fructose 6-phosphate => D-Fructose 1,6-bisphosphate. ATP + D-Fructose 6-phosphate <=> ADP + D-Fructose 1,6-bisphosphate (R00756, EC 2.7.1.11). Catalysed by 6-phosphofructokinase 1: pfkA (BV455_02590).
* D-Fructose 1,6-bisphosphate => D-Fructose 6-phosphate. D-Fructose 1,6-bisphosphate + H2O <=> D-Fructose 6-phosphate + Orthophosphate (R00762, EC 3.1.3.11). Catalysed by fructose-1,6-bisphosphatase II: glpX (BV455_01912).
* D-Fructose 1,6-bisphosphate <=> D-Glyceraldehyde 3-phosphate. D-Fructose 1,6-bisphosphate <=> Glycerone phosphate + D-Glyceraldehyde 3-phosphate (R01068, EC 4.1.2.13). Catalysed by fructose-bisphosphate aldolase, class II: fbaA (BV455_01909).
* D-Glyceraldehyde 3-phosphate <=> Glycerone phosphate (R01015, EC 5.3.1.1). Catalysed by triosephosphate isomerase (TIM): tpiA (BV455_02239).
* D-Fructose 1-phosphate <=> Glycerone phosphate + D-Glyceraldehyde (R02568, EC 4.1.2.13). Catalysed by fructose-bisphosphate aldolase, class II: fbaA.
* D-Fructose 1-phosphate => D-Fructose 1,6-bisphosphate. ATP + D-Fructose 1-phosphate <=> ADP + D-Fructose 1,6-bisphosphate (R13203, EC 2.7.1.56). Catalysed by 1-phosphofructokinase: lacC (BV455_03668).
* D-Fructose => D-Fructose 1-phosphate. Protein N(pi)-phospho-L-histidine + D-Fructose <=> Protein histidine + D-Fructose 1-phosphate (R03232, EC 2.7.1.202). Catalysed by fructose PTS system EIIBC or EIIC component: fruA (BV455_03669).
* 1,4-beta-D-Mannan => D-Mannose. 1,4-beta-D-Mannan + (n-1) H2O <=> n D-Mannose (R01332, EC 3.2.1.78). Catalysed by mannan endo-1,4-beta-mannosidase: BV455_01549.
* L-Rhamnose <=> L-Rhamnulose (R02437, EC 5.3.1.14). Catalysed by L-rhamnose isomerase: rhaA (BV455_03759).
* L-Rhamnulose => L-Rhamnulose 1-phosphate. ATP + L-Rhamnulose <=> ADP + L-Rhamnulose 1-phosphate (R03014, EC 2.7.1.5). Catalysed by rhamnulokinase: rhaB (BV455_03758).
* D-Allose 6-phosphate <=> D-Allulose 6-phosphate (R09030, EC 5.3.1.6). Catalysed by ribose 5-phosphate isomerase B: ywlF (BV455_01926).
* D-Mannitol 1-phosphate <=> D-Fructose 6-phosphate. D-Mannitol 1-phosphate + NAD+ <=> D-Fructose 6-phosphate + NADH + H+ (R00758, EC 1.1.1.17). Catalysed by mannitol-1-phosphate 5-dehydrogenase: mtlD (BV455_03557).
* Mannitol => D-Mannitol 1-phosphate. Protein N(pi)-phospho-L-histidine + Mannitol <=> Protein histidine + D-Mannitol 1-phosphate (R02704, EC 2.7.1.197). Catalysed by mannitol PTS system EIIA component: mtlF (BV455_03556); mannitol PTS system EIICBA or EIICB component: mtlA (BV455_03554).

The pathway described above: Fructose and mannose metabolism - Parageobacillus caldoxylosilyticus
KEGG pathway pcal00051
Class: Metabolism > Carbohydrate metabolism

[Modules complete in this genome]
* GDP-Man biosynthesis, Fru-6P => GDP-Man (M01000)
